KDO(2)-lipid A biosynthesis in Sphingomonas ginsenosidimutans

Class: Glycolipid biosynthesis. Proteins placed by automatic annotation (unreviewed entries).

Other members. Genes: acpP (COA17_14705, A0A2A4HUE0)
